Organism: Ascochyta lentis. Proteins placed by automatic annotation (unreviewed entries).

Member: tRNA (guanine(46)-N(7))-methyltransferase (EC 2.1.1.33). Genes: TRM8 (EKO04_006223, A0A8H7J3L3)
  guanosine(46) in tRNA + S-adenosyl-L-methionine = N(7)-methylguanosine(46) in tRNA + S-adenosyl-L-homocysteine [RHEA:42708]
Other members. Genes: EKO04_002167 (A0A8H7MGI2)

Pathway: N(7)-methylguanine-tRNA biosynthesis (trna modification) in Ascochyta lentis.
